Sterol Biosynthesis in Shimia marina CECT 7688
Subsystem of EMBL GEMs Shimia marina CECT 7688, a genome-scale metabolic model of Shimia marina CECT 7688. It holds 3 reactions and 2 genes.
The model file names no subsystems; reactions are grouped by the subsystem or pathway that their identifiers have in BiGG, VMH, KEGG or MetaCyc, so a group may be only a fragment of its pathway.

- ATP + R Mevalonate → ADP + H+ + R 5 Phosphomevalonate in the cytosol. Mevalonate kinase  atp (EC 2.7.1.36), encoded by WP_058238661.1.
- ATP + R 5 Phosphomevalonate → ADP + R 5 Diphosphomevalonate in the cytosol. Phosphomevalonate kinase (EC 2.7.4.2), no gene assigned.
- ATP + R 5 Diphosphomevalonate → ADP + CO2 + Isopentenyl diphosphate + Phosphate in the cytosol. Diphosphomevalonate decarboxylase (EC 4.1.1.33), encoded by WP_058238662.1.